Methionine Metabolism in Cystobacter fuscus DSM 2262
Subsystem of EMBL GEMs Cystobacter fuscus DSM 2262, a genome-scale metabolic model of Cystobacter fuscus DSM 2262. It holds 20 reactions and 20 genes.
The model file names no subsystems; reactions are grouped by the subsystem or pathway that their identifiers have in BiGG, VMH, KEGG or MetaCyc, so a group may be only a fragment of its pathway.

1. Homoserine O trans acetylase, EC 2.3.1.31
   Acetyl-CoA + L-Homoserine <=> Coenzyme A + O Acetyl L homoserine  (cytosol)
   Genes: WP_002626177.1 or WP_002626285.1

2. O acetylhomoserine  thiol  lyase, EC 2.5.1.49
   Hydrogen sulfide + O Acetyl L homoserine => Acetate + H+ + L-Homocysteine  (cytosol)
   Genes: WP_002627009.1

3. Adenosylhomocysteinase, EC 3.3.1.1
   S-Adenosyl-L-homocysteine + H2O <=> Adenosine + L-Homocysteine  (cytosol)
   Genes: WP_002620671.1

4. Cystathionine beta synthase, EC 4.2.1.22
   L-Homocysteine + L-Serine => L-Cystathionine + H2O  (cytosol)
   Genes: WP_002627012.1 or WP_043428988.1

5. Cystathionine g lyase, EC 4.4.1.1
   L-Cystathionine + H2O => 2-Oxobutanoate + L-Cysteine + Ammonium  (cytosol)
   Genes: WP_002627009.1 or WP_002631839.1

6. Metb1, EC 2.5.1.48
   L-Cysteine + O Acetyl L homoserine => Acetate + L-Cystathionine + H+  (cytosol)
   Genes: WP_002627009.1

7. Cystathionine b-lyase, EC 4.4.1.8
   L-Cystathionine + H2O => L-Homocysteine + Ammonium + Pyruvate  (cytosol)
   Genes: WP_002623128.1 or WP_002625274.1 or WP_051256776.1

8. Methionine synthase, EC 2.1.1.13
   5-Methyltetrahydrofolate + L-Homocysteine => H+ + L-Methionine + 5,6,7,8-Tetrahydrofolate  (cytosol)
   Genes: WP_002623450.1 or WP_002627261.1 or WP_002631684.1

9. Methionine adenosyltransferase, EC 2.5.1.6
   ATP + H2O + L-Methionine => S-Adenosyl-L-methionine + Phosphate + Diphosphate  (cytosol)
   Genes: WP_002632676.1

10. Cytosine 5 methyltransferase, EC 2.1.1.37
   S-Adenosyl-L-methionine + Cytosine <=> S-Adenosyl-L-homocysteine + H+ + 5-Methylcytosine  (cytosol)

11. Methionine g lyase, EC 4.4.1.11
   H2O + L-Methionine => 2-Oxobutanoate + Ammonium + Methanethiol  (cytosol)
   Genes: WP_002631839.1

12. Methionine oxidation (spontaneous)
   Hydrogen peroxide + L-Methionine => H2O + L-Methionine Sulfoxide  (cytosol)
   Genes: none (spontaneous)

13. L-methionine-S-oxide reductase, EC 1.8.4.14
   L-Methionine Sulfoxide + Reduced thioredoxin => H2O + L-Methionine + Oxidized thioredoxin  (cytosol)
   Genes: WP_051256407.1 or (WP_002626199.1 and WP_002629333.1) or (WP_002626199.1 and WP_002629378.1)

14. Methionine oxidation 2 (spontaneous)
   Hydrogen peroxide + L-Methionine => H2O + L-methionine-R-sulfoxide  (cytosol)
   Genes: none (spontaneous)

15. L-methionine-R-sulfoxide reductase, EC 1.8.4.14
   L-methionine-R-sulfoxide + Reduced thioredoxin => H2O + L-Methionine + Oxidized thioredoxin  (cytosol)
   Genes: WP_002621232.1 or WP_051256407.1 or (WP_002621232.1 and WP_002629333.1) or (WP_002621232.1 and WP_002629378.1)

16. METS, EC 2.1.1.13
   5-Methyltetrahydrofolate + L-Homocysteine => L-Methionine + 5,6,7,8-Tetrahydrofolate  (cytosol)
   Genes: WP_002627261.1

17. O-succinylhomoserine lyase (L-cysteine), EC 2.5.1.48
   L-Cysteine + O-Succinyl-L-homoserine => L-Cystathionine + H+ + Succinate  (cytosol)
   Genes: WP_002627009.1 or WP_002631839.1 or WP_002643405.1

18. Homoserine O-succinyltransferase, EC 2.3.1.46
   L-Homoserine + Succinyl-CoA => Coenzyme A + O-Succinyl-L-homoserine  (cytosol)

19. O-succinylhomoserine lyase (H2S), EC 2.5.1.48
   Hydrogen sulfide + O-Succinyl-L-homoserine => H+ + L-Homocysteine + Succinate  (cytosol)
   Genes: WP_002627009.1 or WP_002631839.1

20. O succinylhomoserine lyase  elimination   reversible, EC 4.2.99.9
   H2O + O-Succinyl-L-homoserine => 2-Oxobutanoate + H+ + Ammonium + Succinate  (cytosol)
   Genes: WP_002627009.1 or WP_002631839.1

Genes: WP_002620671.1, WP_002627009.1, WP_002631839.1, WP_002623128.1, WP_002625274.1, WP_051256776.1, WP_002627012.1, WP_043428988.1, WP_002626177.1, WP_002626285.1, WP_002632676.1, WP_002623450.1, WP_002627261.1, WP_002631684.1, WP_051256407.1, WP_002626199.1, WP_002629333.1, WP_002629378.1, WP_002621232.1, WP_002643405.1